Transport, extracellular in Thauera aminoaromatica S2
Subsystem of EMBL GEMs Thauera aminoaromatica S2, a genome-scale metabolic model of Thauera aminoaromatica S2. It holds 27 reactions and 23 genes.
The model file names no subsystems; reactions are grouped by the subsystem or pathway that their identifiers have in BiGG, VMH, KEGG or MetaCyc, so a group may be only a fragment of its pathway.

reaction | equation | compartment | EC | gene rule | PMID
ACALDt: Acetaldehyde reversible transport | Acetaldehyde [extracellular space] <-> Acetaldehyde [cytosol] | several | - | none (spontaneous) | -
ALAt2r: L alanine reversible transport via proton symport | L-Alanine [extracellular space] + H+ [extracellular space] <-> L-Alanine [cytosol] + H+ [cytosol] | several | - | WP_004307999.1 or WP_004311272.1 | -
ALAt4: Alanine-Sodium symporter | L-Alanine [extracellular space] + Sodium [extracellular space] -> L-Alanine [cytosol] + Sodium [cytosol] | several | - | WP_004304849.1 | -
ARAB_Dt: D arabinose reversible transport | D Arabinose [extracellular space] <-> D Arabinose [cytosol] | several | - | - | -
BZt: Benzoate transport (diffusion) | Benzoate [extracellular space] <-> Benzoate [cytosol] | several | - | none (spontaneous) | -
CADVt: Lysine/Cadaverine antiporter | 1,5-Diaminopentane [cytosol] + H+ [extracellular space] + L-Lysine [extracellular space] -> H+ [cytosol] + L-Lysine [cytosol] + 1,5-Diaminopentane [extracellular space] | several | - | - | -
CHLt2: Choline transport via proton symport | Choline [extracellular space] + H+ [extracellular space] <-> Choline [cytosol] + H+ [cytosol] | several | - | - | -
CO2t: CO2 transporter via diffusion | CO2 [extracellular space] <-> CO2 [cytosol] | several | - | none (spontaneous) | -
D_LACt2: D lactate transport via proton symport | H+ [extracellular space] + D-Lactate [extracellular space] <-> H+ [cytosol] + D-Lactate [cytosol] | several | - | WP_004303509.1 | -
ETHAt: Ethanolamine transport via diffusion  extracellular | Ethanolamine [extracellular space] <-> Ethanolamine [cytosol] | several | - | - | -
GLYt2r: Glycine reversible transport via proton symport | Glycine [extracellular space] + H+ [extracellular space] <-> Glycine [cytosol] + H+ [cytosol] | several | - | WP_004311272.1 | -
H2Ot: H2O transport via diffusion | H2O [extracellular space] <-> H2O [cytosol] | several | - | none (spontaneous) | -
H2St | Hydrogen sulfide [extracellular space] <-> Hydrogen sulfide [cytosol] | several | - | none (spontaneous) | -
Kt2r: Potassium reversible transport  via proton symport | H+ [extracellular space] + Potassium [extracellular space] -> H+ [cytosol] + Potassium [cytosol] | several | - | WP_004300551.1 or WP_004315388.1 or WP_012584456.1 or (WP_004265396.1 and WP_012584456.1) | -
NAt3_1: Sodium proton antiporter  HNA is 11 | Sodium [cytosol] + H+ [extracellular space] -> H+ [cytosol] + Sodium [extracellular space] | several | - | WP_004298187.1 or WP_004303948.1 or WP_004303949.1 or WP_004303951.1 or WP_004303955.1 or WP_004303956.1 or WP_004326691.1 | -
NH4t: Ammonia reversible transport | Ammonium [extracellular space] <-> Ammonium [cytosol] | several | - | WP_004326123.1 (can also be spontaneous) | -
NOt: NO transport (diffusion) | Nitric oxide [extracellular space] <-> Nitric oxide [cytosol] | several | - | - | -
O2t: O2 transport  diffusion | O2 [extracellular space] <-> O2 [cytosol] | several | - | none (spontaneous) | -
PIt2r: Phosphate reversible transport via symport | H+ [extracellular space] + Phosphate [extracellular space] <-> H+ [cytosol] + Phosphate [cytosol] | several | - | WP_004305911.1 or WP_004312596.1 | -
PNTOt2: Pantothenate reversible transport via proton symport | H+ [extracellular space] + (R)-Pantothenate [extracellular space] <-> H+ [cytosol] + (R)-Pantothenate [cytosol] | several | - | - | -
PROt2r: L proline reversible transport via proton symport | H+ [extracellular space] + L-Proline [extracellular space] <-> H+ [cytosol] + L-Proline [cytosol] | several | - | WP_004306787.1 | -
PYDXNtr: Pyridoxine transport via diffusion | Pyridoxine [extracellular space] <-> Pyridoxine [cytosol] | several | - | - | -
SERt4: L-serine via sodium symport | Sodium [extracellular space] + L-Serine [extracellular space] -> Sodium [cytosol] + L-Serine [cytosol] | several | - | WP_004309489.1 | -
SPMDt3: Spermidine transport out via proton antiport | Spermidine [cytosol] + H+ [extracellular space] -> H+ [cytosol] + Spermidine [extracellular space] | several | - | WP_004298472.1 | -
THRt4: L-threonine  via sodium symport | Sodium [extracellular space] + L-Threonine [extracellular space] -> Sodium [cytosol] + L-Threonine [cytosol] | several | - | WP_004309489.1 | -
URAt: Uracil transport via facilated diffusion | Uracil [extracellular space] <-> Uracil [cytosol] | several | - | WP_004305179.1 | -
UREAt: Urea transport via facilitate diffusion | Urea [extracellular space] <-> Urea [cytosol] | several | - | WP_004303793.1 | -

Genes: WP_004307999.1, WP_004311272.1, WP_004304849.1, WP_004303509.1, WP_004300551.1, WP_004315388.1, WP_012584456.1, WP_004265396.1, WP_004298187.1, WP_004303948.1, WP_004303949.1, WP_004303951.1, WP_004303955.1, WP_004303956.1, WP_004326691.1, WP_004326123.1, WP_004305911.1, WP_004312596.1, WP_004306787.1, WP_004309489.1, WP_004298472.1, WP_004305179.1, WP_004303793.1